Organism: Ferroacidibacillus organovorans. Proteins placed by automatic annotation (unreviewed entries).

Sub-pathway: L-leucine from 3-methyl-2-oxobutanoate
Step 1 of 4: 2-isopropylmalate synthase (EC 2.3.3.13). Genes: leuA (ATW55_04860, A0A117SX78), leuA (B2M26_09365, A0A1V4ES94)
  3-methyl-2-oxobutanoate + acetyl-CoA + H2O = (2S)-2-isopropylmalate + CoA + H(+) [RHEA:21524]
Step 2 of 4: 3-isopropylmalate dehydratase (EC 4.2.1.33). Genes: leuD (ATW55_01605, A0A101XRA1), leuC (ATW55_01610, A0A117SXY7), leuD (B2M26_13660, A0A1V4EQI9), leuC (B2M26_13665, A0A1V4EQR8)
  (2R,3S)-3-isopropylmalate = (2S)-2-isopropylmalate [RHEA:32287]
Step 3 of 4: 3-isopropylmalate dehydrogenase (EC 1.1.1.85). Genes: leuB (ATW55_04865, A0A117SX73), leuB (B2M26_09360, A0A1V4EST4)
  (2R,3S)-3-isopropylmalate + NAD(+) = 4-methyl-2-oxopentanoate + CO2 + NADH [RHEA:32271]
Step 4 of 4: branched-chain-amino-acid transaminase (EC 2.6.1.42). Genes: ilvE (B2M26_09385, A0A1V4ESC3)
  L-isoleucine + 2-oxoglutarate = (S)-3-methyl-2-oxopentanoate + L-glutamate [RHEA:24801]
  L-leucine + 2-oxoglutarate = 4-methyl-2-oxopentanoate + L-glutamate [RHEA:18321]
  L-valine + 2-oxoglutarate = 3-methyl-2-oxobutanoate + L-glutamate [RHEA:24813]
Step 4 of 4: branched-chain-amino-acid transaminase (EC 2.6.1.42). Genes: ilvE (ATW55_04840, A0A101XP08)
  L-valine + 2-oxoglutarate = 3-methyl-2-oxobutanoate + L-glutamate [RHEA:24813]
  L-leucine + 2-oxoglutarate = 4-methyl-2-oxopentanoate + L-glutamate [RHEA:18321]
  L-isoleucine + 2-oxoglutarate = (S)-3-methyl-2-oxopentanoate + L-glutamate [RHEA:24801]

Pathway: L-leucine biosynthesis (amino-acid biosynthesis) in Ferroacidibacillus organovorans.
